DUMP biosynthesis in Acidihalobacter ferrooxydans

Class: Pyrimidine metabolism. Proteins placed by automatic annotation (unreviewed entries).

Sub-pathway: dUMP from dCTP (dUTP route)
Step 1 of 2: dCTP deaminase (EC 3.5.4.13). Genes: dcd (BW247_13540, A0A1P8UJH0)
  dCTP + H2O + H(+) = dUTP + NH4(+) [RHEA:22680]
Step 2 of 2: dUTP diphosphatase (EC 3.6.1.23). Genes: dut (BW247_12920, A0A1P8UJ93)
  dUTP + H2O = dUMP + diphosphate + H(+) [RHEA:10248]
